EMBL GEMs Thermosipho melanesiensis BI429: Transport, Outer Membrane Porin
Organism: Thermosipho melanesiensis BI429
11 reactions.
The model file names no subsystems; reactions are grouped by the subsystem or pathway that their identifiers have in BiGG, VMH, KEGG or MetaCyc, so a group may be only a fragment of its pathway.

- Adenine [extracellular space] <-> Adenine [periplasm]. Adenine transport via diffusion (extracellular to periplasm), no gene assigned.
- L-Arginine [extracellular space] <-> L-Arginine [periplasm]. L-arginine transport via diffusion (extracellular to periplasm), no gene assigned.
- Cu2+ [extracellular space] <-> Cu2+ [periplasm]. Copper (Cu+2) transport via diffusion (extracellular to periplasm), no gene assigned.
- Fe2+ [extracellular space] <-> Fe2+ [periplasm]. Iron (II) transport via diffusion (extracellular to periplasm), no gene assigned.
- Glycerophosphoglycerol [extracellular space] <-> Glycerophosphoglycerol [periplasm]. Glycerophoglycerol transport via diffusion (extracellular to periplasm), no gene assigned.
- D-Glucose [extracellular space] <-> D-Glucose [periplasm]. Glucose transport via diffusion (extracellular to periplasm), no gene assigned.
- D-Glucuronate [extracellular space] <-> D-Glucuronate [periplasm]. D-glucuronat transport via diffusion (extracellular to periplasm), no gene assigned.
- H2O [extracellular space] <-> H2O [periplasm]. H2O transport via diffusion (extracellular to periplasm), spontaneous (no gene).
- L-Histidine [extracellular space] <-> L-Histidine [periplasm]. L-histidine transport via diffusion (extracellular to periplasm), no gene assigned.
- Potassium [extracellular space] <-> Potassium [periplasm]. Potassium transport via diffusion (extracellular to periplasm), no gene assigned.
- Ammonium [extracellular space] <-> Ammonium [periplasm]. Ammonia transport via diffusion (extracellular to periplasm), spontaneous (no gene).